# Naphthalene degradation - Photorhabdus asymbiotica
KEGG pathway pay00626
Organism: Photorhabdus asymbiotica (Prokaryotes > Bacteria > Enterobacteria > Photorhabdus)
The steps and any description are KEGG's general ones. This genome's genes are matched to them by orthology.
Class: Metabolism > Xenobiotics biodegradation and metabolism

Reactions
* 1-Hydroxymethylnaphthalene => 1-Naphthaldehyde. 1-Hydroxymethylnaphthalene + NAD+ <=> 1-Naphthaldehyde + NADH + H+ (R06917, EC 1.1.1.1). Catalysed by S-(hydroxymethyl)glutathione dehydrogenase / alcohol dehydrogenase: adhC (PAU_03905); acetaldehyde dehydrogenase / alcohol dehydrogenase: adhE (PAU_02030); alcohol dehydrogenase: yiaY (PAU_02881).
* (2-Naphthyl)methanol => 2-Naphthaldehyde. (2-Naphthyl)methanol + NAD+ <=> 2-Naphthaldehyde + NADH + H+ (R06927, EC 1.1.1.1). Catalysed by S-(hydroxymethyl)glutathione dehydrogenase / alcohol dehydrogenase: adhC; acetaldehyde dehydrogenase / alcohol dehydrogenase: adhE; alcohol dehydrogenase: yiaY.
